External stimuli response > symbiont > symbiosis signalling pathway > transcription factor (NIN)
Spirodela polyrhiza, MapMan bin assignment (PLAZA 5.0)

Identifier: 26.10.1.8
Parent bin: External stimuli response > symbiont > symbiosis signalling pathway

Genes assigned to this bin (4):
- Spipo11G0046200
- Spipo13G0014600
- Spipo14G0026000
- Spipo17G0032300
